D-ribose degradation in Caenorhabditis briggsae

Class: Carbohydrate metabolism. Proteins placed by automatic annotation (unreviewed entries).

Sub-pathway: D-ribose 5-phosphate from beta-D-ribopyranose
Step 2 of 2: ribokinase (EC 2.7.1.15). Genes: CBG02845 (A8WTE1)
  D-ribose + ATP = D-ribose 5-phosphate + ADP + H(+) [RHEA:13697]
